Organism: Rhizobium sophorae. Proteins placed by automatic annotation (unreviewed entries).

Sub-pathway: isocitrate from oxaloacetate
Step 1 of 2: citrate synthase (unknown stereospecificity) (EC 2.3.3.16); citrate (Si)-synthase (EC 2.3.3.1). Genes: gltA (G9X64_05070, A0A7Y3WDC2), G9X64_28080 (A0A7Y3WHN7)
  oxaloacetate + acetyl-CoA + H2O = citrate + CoA + H(+) [RHEA:16845]
Step 2 of 2: aconitate hydratase (EC 4.2.1.3); 2-methylisocitrate dehydratase (EC 4.2.1.99). Genes: acnA (G9X64_33995, A0A7Y3WI26)
  citrate = D-threo-isocitrate [RHEA:10336]
  (2S,3R)-3-hydroxybutane-1,2,3-tricarboxylate = 2-methyl-cis-aconitate + H2O [RHEA:17941]

Sub-pathway: succinate from succinyl-CoA (ligase route)
Step 1 of 1: succinate--CoA ligase (ADP-forming) (EC 6.2.1.5); succinate--CoA ligase (GDP-forming) (EC 6.2.1.4). Genes: sucD (G9X64_13845, A0A7Y3S5P6)
  succinate + ATP + CoA = succinyl-CoA + ADP + phosphate [RHEA:17661]
  GTP + succinate + CoA = succinyl-CoA + GDP + phosphate [RHEA:22120]
Step 1 of 1: succinate--CoA ligase (ADP-forming) (EC 6.2.1.5); succinate--CoA ligase (GDP-forming) (EC 6.2.1.4); malate--CoA ligase (EC 6.2.1.9). Genes: sucC (G9X64_13850, A0A7Y3S5Q5)
  succinate + ATP + CoA = succinyl-CoA + ADP + phosphate [RHEA:17661]
  GTP + succinate + CoA = succinyl-CoA + GDP + phosphate [RHEA:22120]
  (S)-malate + ATP + CoA = (S)-malyl-CoA + ADP + phosphate [RHEA:26193]

Sub-pathway: fumarate from succinate (eukaryal route)
Step 1 of 1: succinate dehydrogenase (EC 1.3.5.1). Genes: G9X64_13880 (A0A7Y3S5Y5), G9X64_13875 (A0A7Y3WEZ9)
  a quinone + succinate = fumarate + a quinol [RHEA:40523]

Sub-pathway: (S)-malate from fumarate
Step 1 of 1: fumarate hydratase (EC 4.2.1.2). Genes: fumC (G9X64_27075, A0A7Y3WGV0)
  (S)-malate = fumarate + H2O [RHEA:12460]

Not placed at a step:
Other members. Genes: sdhD (G9X64_13885, A0A7Y3S6G3)

Pathway: tricarboxylic acid cycle (carbohydrate metabolism) in Rhizobium sophorae.
